Pathway: Pyruvate metabolism - Streptomyces vinaceusdrappus
KEGG pathway svq00620
Organism: Streptomyces vinaceusdrappus (Prokaryotes > Bacteria > Actinomycetota > Streptomyces)
Projected from a reference pathway through KEGG orthologs, so not all of it need apply to this organism.
Only part of this genome's gene assignments is listed here.
Class: Metabolism > Carbohydrate metabolism

C4-dicarboxylic acid cycle, NADP - malic enzyme type (module M00172, partly present)
(1) Phosphoenolpyruvate => Oxaloacetate. Orthophosphate + Oxaloacetate <=> H2O + Phosphoenolpyruvate + CO2 (R00345, EC 4.1.1.31). Catalysed by phosphoenolpyruvate carboxylase: ppc (N6Q81_14640).
(2) Oxaloacetate <=> (S)-Malate. Reaction R00343.
(3) (S)-Malate <=> Pyruvate + CO2. Reaction R00216.
(4) Pyruvate <=> Phosphoenolpyruvate. ATP + Pyruvate + Orthophosphate <=> AMP + Phosphoenolpyruvate + Diphosphate (R00206, EC 2.7.9.1). Catalysed by pyruvate, orthophosphate dikinase: ppdK (N6Q81_00510), ppdK (N6Q81_11650).

Further reactions
- Pyruvate + Thiamin diphosphate => 2-(alpha-Hydroxyethyl)thiamine diphosphate. Pyruvate + Thiamin diphosphate <=> 2-(alpha-Hydroxyethyl)thiamine diphosphate + CO2 (R00014, EC 1.2.4.1). Catalysed by pyruvate dehydrogenase E1 component: aceE (N6Q81_10400), aceE (N6Q81_11210).
- 2-(alpha-Hydroxyethyl)thiamine diphosphate + Enzyme N6-(lipoyl)lysine <=> [Dihydrolipoyllysine-residue acetyltransferase] S-acetyldihydrolipoyllysine + Thiamin diphosphate (R03270, EC 1.2.4.1). Catalysed by pyruvate dehydrogenase E1 component: aceE.
- Acetyl-CoA <=> Acetyl phosphate. Acetyl-CoA + Orthophosphate <=> CoA + Acetyl phosphate (R00230, EC 2.3.1.8). Catalysed by phosphate acetyltransferase: pta (N6Q81_24190).
- Phosphoenolpyruvate => Pyruvate. ATP + Pyruvate <=> ADP + Phosphoenolpyruvate (R00200, EC 2.7.1.40). Catalysed by pyruvate kinase: pyk (N6Q81_09615), pyk (N6Q81_24180).
- Acetyl-CoA + Formate <=> Pyruvate. Acetyl-CoA + Formate <=> CoA + Pyruvate (R00212, EC 2.3.1.54). Catalysed by formate C-acetyltransferase: pflB (N6Q81_00500).
- Acetate <=> Acetyl adenylate. ATP + Acetate <=> Diphosphate + Acetyl adenylate (R00316, EC 6.2.1.1). Catalysed by acetyl-CoA synthetase: acs (N6Q81_19095), ibuL (N6Q81_27550).
- Acetyl adenylate <=> Acetyl-CoA. Acetyl adenylate + CoA <=> AMP + Acetyl-CoA (R00236, EC 6.2.1.1). Catalysed by acetyl-CoA synthetase: acs, ibuL.
- Acetyl-CoA => (S)-Malate. (S)-Malate + CoA <=> Acetyl-CoA + H2O + Glyoxylate (R00472, EC 2.3.3.9). Catalysed by malate synthase: aceB (N6Q81_27675).
- Pyruvate => Oxaloacetate. ATP + Pyruvate + HCO3- <=> ADP + Orthophosphate + Oxaloacetate (R00344, EC 6.4.1.1). Catalysed by pyruvate carboxylase: N6Q81_32415.
- Acetyl-CoA => alpha-Isopropylmalate. alpha-Isopropylmalate + CoA <=> Acetyl-CoA + 3-Methyl-2-oxobutanoic acid + H2O (R01213, EC 2.3.3.13). Catalysed by 2-isopropylmalate synthase: leuA (N6Q81_11820), cimA (N6Q81_24675).
- Phosphoenolpyruvate => Pyruvate. Nucleoside triphosphate + Pyruvate <=> NDP + Phosphoenolpyruvate (R02320, EC 2.7.1.40). Catalysed by pyruvate kinase: pyk.
- (S)-Malate <=> Fumarate. (S)-Malate <=> Fumarate + H2O (R01082, EC 4.2.1.2). Catalysed by fumarate hydratase, class I: N6Q81_22650.
- Ethanol <=> Acetaldehyde. Ethanol + NADP+ <=> Acetaldehyde + NADPH + H+ (R00746, EC 1.1.1.2). Catalysed by alcohol dehydrogenase (NADP+): N6Q81_22195.
- Acetaldehyde <=> Acetyl-CoA. Acetaldehyde + CoA + NAD+ <=> Acetyl-CoA + NADH + H+ (R00228, EC 1.2.1.10). Catalysed by acetaldehyde dehydrogenase / alcohol dehydrogenase: adhE (N6Q81_00525).
- Acetaldehyde <=> Acetate. Acetaldehyde + NADP+ + H2O <=> Acetate + NADPH + H+ (R00711, EC 1.2.1.-). Catalysed by aldehyde dehydrogenase: N6Q81_05385.
- Ethanol <=> Acetaldehyde. Ethanol + NAD+ <=> Acetaldehyde + NADH + H+ (R00754, EC 1.1.1.1). Catalysed by acetaldehyde dehydrogenase / alcohol dehydrogenase: adhE; alcohol dehydrogenase, propanol-preferring: adhP (N6Q81_00455).
- (R)-S-Lactoylglutathione => (R)-Lactate. (R)-S-Lactoylglutathione + H2O <=> Glutathione + (R)-Lactate (R01736, EC 3.1.2.6). Catalysed by hydroxyacylglutathione hydrolase: N6Q81_06935.

Modules complete in this genome
- Phosphate acetyltransferase-acetate kinase pathway, acetyl-CoA => acetate (M00579)
